Organism: Desulfosporosinus lacus DSM 15449. Proteins placed by automatic annotation (unreviewed entries).

Sub-pathway: sn-glycerol 3-phosphate from glycerol
Step 1 of 1: glycerol kinase (EC 2.7.1.30). Genes: glpK (SAMN02746098_00497, A0A1M5RA33)
  glycerol + ATP = sn-glycerol 3-phosphate + ADP + H(+) [RHEA:21644]

Sub-pathway: glycerone phosphate from sn-glycerol 3-phosphate (anaerobic route)
Step 1 of 1: glycerol-3-phosphate dehydrogenase (EC 1.1.5.3). Genes: SAMN02746098_00498 (A0A1M5RB35)
  a quinone + sn-glycerol 3-phosphate = dihydroxyacetone phosphate + a quinol [RHEA:18977]

Pathway: glycerol degradation via glycerol kinase pathway (polyol metabolism) in Desulfosporosinus lacus DSM 15449.
